One subsystem of Gut microbiome atlas model msp_1833, a genome-scale metabolic model of unclassified Ruminococcus (metagenomic species pangenome msp_1833): 4 reactions.
The model file names no subsystems; reactions are grouped by the subsystem or pathway that their identifiers have in BiGG, VMH, KEGG or MetaCyc, so a group may be only a fragment of its pathway.

1. octanoyl-[acp]:protein N6-octanoyltransferase, EC 2.3.1.181
   Octanoyl-ACP + Apoprotein => H+ + ACP + Protein N6-(octanoyl)lysine  (cytosol)

2. protein N6-(octanoyl)lysine:sulfur sulfurtransferase, EC 2.8.1.8
   2 S-Adenosyl-L-methionine + 2 S + Protein N6-(octanoyl)lysine => 2 L-Methionine + 2 5'-Deoxyadenosine + Protein N6-(lipoyl)lysine  (cytosol)

3. ATP:lipoate adenylyltransferase, EC 2.7.7.63
   ATP + H+ + Lipoate <=> PPi + Lipoyl-AMP  (cytosol)

4. rxn07585, EC 2.7.7.63
   Lipoyl-AMP + Apoprotein => AMP + H+ + Protein N6-(lipoyl)lysine  (cytosol)

Subsystem: Lipoic acid metabolism